# Carbon fixation pathways in prokaryotes - Methylocystis iwaonis
KEGG pathway miwa00720
Organism: Methylocystis iwaonis (Prokaryotes > Bacteria > Alphaproteobacteria > Methylocystis)
Projected from a reference pathway through KEGG orthologs, so not all of it need apply to this organism.
Class: Metabolism > Energy metabolism

## Phosphate acetyltransferase-acetate kinase pathway, acetyl-CoA => acetate (module M00579, complete in this genome)
Step 1: Acetyl-CoA <=> Acetyl phosphate. Acetyl-CoA + Orthophosphate <=> CoA + Acetyl phosphate (R00230, EC 2.3.1.8). Catalysed by phosphate acetyltransferase: SS37A_09500.
Step 2: Acetyl phosphate <=> Acetate. ATP + Acetate <=> ADP + Acetyl phosphate (R00315, EC 2.7.2.1). Catalysed by acetate kinase: ackA (SS37A_10420).

## Reductive citrate cycle (Arnon-Buchanan cycle) (module M00173, partly present)
Step 1: Acetyl-CoA => Pyruvate. Reaction R01196 or R10866. No gene is listed for this step.
Step 2: Pyruvate => Phosphoenolpyruvate. ATP + Pyruvate + H2O <=> AMP + Phosphoenolpyruvate + Orthophosphate (R00199, EC 2.7.9.2). Catalysed by pyruvate, water dikinase: SS37A_32670. Alternatively: ATP + Pyruvate + Orthophosphate <=> AMP + Phosphoenolpyruvate + Diphosphate (R00206, EC 2.7.9.1). Catalysed by pyruvate, orthophosphate dikinase: ppdK (SS37A_14170).
Step 3: Phosphoenolpyruvate => Oxaloacetate. Orthophosphate + Oxaloacetate <=> H2O + Phosphoenolpyruvate + CO2 (R00345, EC 4.1.1.31). Catalysed by phosphoenolpyruvate carboxylase: ppc (SS37A_06310), SS37A_07180.
Step 4: Oxaloacetate => (S)-Malate. (S)-Malate + NAD+ <=> Oxaloacetate + NADH + H+ (R00342, EC 1.1.1.37). Catalysed by malate dehydrogenase: mdh (SS37A_10470).
Step 5: (S)-Malate <=> Fumarate. (S)-Malate <=> Fumarate + H2O (R01082, EC 4.2.1.2). Catalysed by fumarate hydratase, class II: fumC1 (SS37A_02450).
Step 6: Fumarate <=> Succinate. Quinone + Succinate <=> Hydroquinone + Fumarate (R02164, EC 1.3.5.1). Catalysed by succinate dehydrogenase flavoprotein subunit: sdhA (SS37A_21830); succinate dehydrogenase iron-sulfur subunit: SS37A_21810; succinate dehydrogenase cytochrome b subunit: SS37A_21850; succinate dehydrogenase membrane anchor subunit: sdhD (SS37A_21840).
Step 7: Succinate => Succinyl-CoA. ATP + Succinate + CoA <=> ADP + Orthophosphate + Succinyl-CoA (R00405, EC 6.2.1.5). Catalysed by succinyl-CoA synthetase alpha subunit: sucD (SS37A_32500); succinyl-CoA synthetase beta subunit: sucC_2 (SS37A_29350).
Step 8: Succinyl-CoA => 2-Oxoglutarate. Reaction R01197. No gene is listed for this step.
Step 9: 2-Oxoglutarate => Isocitrate. Isocitrate + NADP+ <=> 2-Oxoglutarate + CO2 + NADPH + H+ (R00267, EC 1.1.1.42). Catalysed by isocitrate dehydrogenase: SS37A_15690.
Step 10: Isocitrate => cis-Aconitate. Isocitrate <=> cis-Aconitate + H2O (R01900, EC 4.2.1.3). Catalysed by aconitate hydratase A / 2-methylisocitrate dehydratase: SS37A_03480.
Step 11: cis-Aconitate => Citrate. Citrate <=> cis-Aconitate + H2O (R01325, EC 4.2.1.3). Catalysed by aconitate hydratase A / 2-methylisocitrate dehydratase: SS37A_03480.
Step 12: Citrate => (3S)-Citryl-CoA. Reaction R01322. No gene is listed for this step.
Step 13: (3S)-Citryl-CoA => Oxaloacetate + Acetyl-CoA. Reaction R00354. No gene is listed for this step.

## Further reactions
  Acetyl-CoA => Malonyl-CoA. ATP + Acetyl-CoA + HCO3- <=> ADP + Orthophosphate + Malonyl-CoA (R00742, EC 6.4.1.2). Catalysed by acetyl-CoA carboxylase, biotin carboxylase subunit: accC (SS37A_16570); acetyl-CoA carboxylase carboxyl transferase subunit alpha: accA (SS37A_12780); acetyl-CoA carboxylase carboxyl transferase subunit beta: accD (SS37A_10610); acetyl-CoA carboxylase biotin carboxyl carrier protein: accB (SS37A_16580).
  (S)-Methylmalonyl-CoA => (R)-Methylmalonyl-CoA. (R)-Methylmalonyl-CoA <=> (S)-Methylmalonyl-CoA (R02765, EC 5.1.99.1). Catalysed by methylmalonyl-CoA/ethylmalonyl-CoA epimerase: SS37A_30550.
  (R)-Methylmalonyl-CoA <=> Succinyl-CoA (R00833, EC 5.4.99.2). Catalysed by methylmalonyl-CoA mutase: mutA_1 (SS37A_31890), mutA_2 (SS37A_33730).
  L-Malyl-CoA <=> Acetyl-CoA + Glyoxylate (R00473, EC 4.1.3.24). Catalysed by malyl-CoA/(S)-citramalyl-CoA lyase: SS37A_01470, SS37A_07190.
  Propanoyl-CoA => L-erythro-3-Methylmalyl-CoA. Propanoyl-CoA + Glyoxylate <=> L-erythro-3-Methylmalyl-CoA (R00934, EC 4.1.3.24). Catalysed by malyl-CoA/(S)-citramalyl-CoA lyase: SS37A_01470, SS37A_07190.
  L-erythro-3-Methylmalyl-CoA => 2-Methylfumaryl-CoA. L-erythro-3-Methylmalyl-CoA <=> 2-Methylfumaryl-CoA + H2O (R05076, EC 4.2.1.148). Catalysed by 2-methylfumaryl-CoA hydratase: mch_2 (SS37A_18910).
  (3S)-Citramalyl-CoA <=> Acetyl-CoA + Pyruvate (R00237, EC 4.1.3.25). Catalysed by malyl-CoA/(S)-citramalyl-CoA lyase: SS37A_01470, SS37A_07190.
  Acetoacetyl-CoA => Acetyl-CoA. 2 Acetyl-CoA <=> CoA + Acetoacetyl-CoA (R00238, EC 2.3.1.9). Catalysed by acetyl-CoA C-acetyltransferase: SS37A_07350, SS37A_09220, SS37A_12290, SS37A_31290.
  Formate + Tetrahydrofolate => 10-Formyltetrahydrofolate. Tetrahydrofolate + Formate + ATP <=> ADP + Orthophosphate + 10-Formyltetrahydrofolate (R00943, EC 6.3.4.3). Catalysed by formate--tetrahydrofolate ligase: fhs (SS37A_07100).
  10-Formyltetrahydrofolate => 5,10-Methenyltetrahydrofolate. 5,10-Methenyltetrahydrofolate + H2O <=> 10-Formyltetrahydrofolate + H+ (R01655, EC 3.5.4.9). Catalysed by methenyltetrahydrofolate cyclohydrolase: fchA (SS37A_07150).
  5,10-Methylenetetrahydrofolate => 5-Methyltetrahydrofolate. 5-Methyltetrahydrofolate + NAD+ <=> 5,10-Methylenetetrahydrofolate + NADH + H+ (R07168, EC 1.5.1.54). Catalysed by methylenetetrahydrofolate reductase (NADH): metF (SS37A_03070).
  Acetate => Acetyl-CoA. ATP + Acetate + CoA <=> AMP + Diphosphate + Acetyl-CoA (R00235, EC 6.2.1.1). Catalysed by acetyl-CoA synthetase: acsA (SS37A_02330).

## Modules complete in this genome
  Phosphate acetyltransferase-acetate kinase pathway, acetyl-CoA => acetate (M00579)
